L-threonine biosynthesis in Neisseria dentiae

Class: Amino-acid biosynthesis. Proteins placed by automatic annotation (unreviewed entries).

Sub-pathway: L-threonine from L-aspartate
Step 1 of 5: aspartate kinase (EC 2.7.2.4). Genes: BWD09_00025 (A0A1X3DG67)
  L-aspartate + ATP = 4-phospho-L-aspartate + ADP [RHEA:23776]
Step 2 of 5: aspartate-semialdehyde dehydrogenase (EC 1.2.1.11). Genes: asd (BWD09_09665, A0A1X3D544)
  L-aspartate 4-semialdehyde + phosphate + NADP(+) = 4-phospho-L-aspartate + NADPH + H(+) [RHEA:24284]
Step 4 of 5: homoserine kinase (EC 2.7.1.39). Genes: thrB (BWD09_09355, A0A1X3D4X7)
  L-homoserine + ATP = O-phospho-L-homoserine + ADP + H(+) [RHEA:13985]

Not placed at a step:
Other members. Genes: BWD09_10790 (A0A1X3D302)
